miR-296-5p (seed GGGCCCC)
Mus musculus, TargetScanHuman 8.0

Members: mmu-miR-296-5p AGGGCCCCCCCUCAAUCCUGU

Method: default predictions from seed matches in 3' UTRs; a lower score predicts stronger repression; sites lie in this species' sequence aligned to the human 3' UTR, and genes are matched by the human symbol

Cumulative weighted context++ score -0.4 or lower (39):
Adamts10, Ammecr1l, ARHGAP19-SLIT1, Bahd1, Bsn, C6orf223, Cbln3, Ddr1, Dlg3, Dyrk1b, Emx1, Epn1, Fam131a, Fam222b, Gdpd5, Gmpr, Gpr75, Hipk2, Hmga1, Hoxb6, Ipo11, Lrfn1, Lypla2, Npy4r, Numbl,
Onecut2, Ppp2r5b, Rabl6, Rnf44, RP11-644F5.10, Slc75a1, Srf, Srrm3, Stimate, Tmem135, Vkorc1l1, Wasf2, Zbtb7a, Zc3h10

Score from -0.4 to -0.2 (39):
Smg7, Gpx3, Ppm1n, Cntfr, Taok3, Trip10, Epor, Aak1, Arap1, Atxn7l3, Sox12, Nrg2, Atp8b2, Hipk1, Ctif, Hif1an, Trnp1, Slc30a3, Nrg1, Eng, Large1, Rprd2, TIAF1, Tsfm, Cnr1,
Syngap1, Actr1a, Antkmt, E2f1, Pcdh1, Rnf5, Jade2, Gpc2, Dynll2, Arrb1, Prelp, Ppfia3, Snx21, Cadm3

Score weaker than -0.2, or not scored (56):
- Vps51 (VPS51 GARP complex subunit)
- Slc25a22 (solute carrier family 25 (mitochondrial carrier, glutamate), member 22)
- Slc6a4 (solute carrier family 6 (neurotransmitter transporter, serotonin), member 4)
- Iglon5 (IgLON family member 5)
- Prkaca (protein kinase, cAMP dependent, catalytic, alpha)
- Myo1a (myosin IA)
- Ntn1 (netrin 1)
- Ppp5c (protein phosphatase 5, catalytic subunit)
- Hic2 (hypermethylated in cancer 2)
- Rtn2 (reticulon 2 (Z-band associated protein))
- Zbtb7b (zinc finger and BTB domain containing 7B)
- Msh5 (mutS homolog 5)
- Dbn1 (drebrin 1)
- Ptpn5 (protein tyrosine phosphatase, non-receptor type 5)
- Zfp516 (zinc finger protein 516)
- Clip3 (CAP-GLY domain containing linker protein 3)
- Sec31b (SEC31 homolog B, COPII coat complex component)
- Lrch4 (leucine-rich repeats and calponin homology (CH) domain containing 4)
- Snd1 (staphylococcal nuclease and tudor domain containing 1)
- Cplx3 (complexin 3)
- Myo18a (myosin XVIIIA)
- Klhl26 (kelch-like 26)
- Tmem229b (transmembrane protein 229B)
- Spns2 (SPNS lysolipid transporter 2, sphingosine-1-phosphate)
- Gadd45gip1 (growth arrest and DNA-damage-inducible, gamma interacting protein 1)
- Tgfb1 (transforming growth factor, beta 1)
- Phb2 (prohibitin 2)
- Pou3f1 (POU domain, class 3, transcription factor 1)
- Mex3a (mex3 RNA binding family member A)
- Rnf19b (ring finger protein 19B)
- Gabrb1 (gamma-aminobutyric acid type A receptor subunit beta 1)
- Cnnm4 (cyclin M4)
- Cad (carbamoyl-phosphate synthetase 2, aspartate transcarbamylase, and dihydroorotase)
- Atg2b (autophagy related 2B)
- Dnajb1 (DnaJ heat shock protein family (Hsp40) member B1)
- Tspan33 (tetraspanin 33)
- Castor2 (cytosolic arginine sensor for mTORC1 subunit 2)
- Foxp4 (forkhead box P4)
- Vps18 (VPS18 CORVET/HOPS core subunit)
- Ube2j1 (ubiquitin-conjugating enzyme E2J 1)
- Garem1 (GRB2 associated regulator of MAPK1 subtype 1)
- Elmo2 (engulfment and cell motility 2)
- Limd2 (LIM domain containing 2)
- Trim41 (tripartite motif-containing 41)
- Cd248 (CD248 antigen, endosialin)
- Plppr5 (phospholipid phosphatase related 5)
- Sema4f (sema domain, immunoglobulin domain (Ig), TM domain, and short cytoplasmic domain)
- C1orf95
- Dlgap3 (DLG associated protein 3)
- Ccdc9 (coiled-coil domain containing 9)
- Mrto4 (mRNA turnover 4, ribosome maturation factor)
- Ccdc120 (coiled-coil domain containing 120)
- Ap5z1 (adaptor-related protein complex 5, zeta 1 subunit)
- Cisd3 (CDGSH iron sulfur domain 3)
- Nsd1 (nuclear receptor-binding SET-domain protein 1)
- Rsf1 (remodeling and spacing factor 1)
